Organism: Spirodela polyrhiza
Source: MapMan bin assignment (PLAZA 5.0)

Genes assigned to this bin (1):
- Spipo12G0041600

MapMan bin: Photosynthesis > photophosphorylation > chlororespiration > NADH dehydrogenase-like (NDH) complex > assembly and maintenance > assembly factor (CRR6)
Identifier: 1.1.8.1.6.5
Parent bin: Photosynthesis > photophosphorylation > chlororespiration > NADH dehydrogenase-like (NDH) complex > assembly and maintenance
